Phosphatidylinositol signaling system - Plasmodium coatneyi
KEGG pathway pcot04070
Organism: Plasmodium coatneyi (Eukaryotes > Protists > Alveolates > Apicomplexans)
Projected from a reference pathway through KEGG orthologs, so not all of it need apply to this organism.
Class: Environmental Information Processing > Signal transduction

[Reactions]
myo-Inositol + CDP-diacylglycerol => 1-Phosphatidyl-D-myo-inositol. CDP-diacylglycerol + myo-Inositol <=> CMP + 1-Phosphatidyl-D-myo-inositol (R01802, EC 2.7.8.11). Catalysed by CDP-diacylglycerol--inositol 3-phosphatidyltransferase: PCOAH_00038770.
1,2-Diacyl-sn-glycerol => Phosphatidate. ATP + 1,2-Diacyl-sn-glycerol <=> ADP + Phosphatidate (R02240, EC 2.7.1.107). Catalysed by diacylglycerol kinase (ATP): PCOAH_00016060, PCOAH_00043930.
Phosphatidate => CDP-diacylglycerol. CTP + Phosphatidate <=> Diphosphate + CDP-diacylglycerol (R01799, EC 2.7.7.41). Catalysed by phosphatidate cytidylyltransferase: PCOAH_00050360.
1-Phosphatidyl-D-myo-inositol => 1-Phosphatidyl-1D-myo-inositol 4-phosphate. ATP + 1-Phosphatidyl-D-myo-inositol <=> ADP + 1-Phosphatidyl-1D-myo-inositol 4-phosphate (R03361, EC 2.7.1.67). Catalysed by phosphatidylinositol 4-kinase B: PCOAH_00030790.
1-Phosphatidyl-1D-myo-inositol 4-phosphate => 1-Phosphatidyl-D-myo-inositol 4,5-bisphosphate. ATP + 1-Phosphatidyl-1D-myo-inositol 4-phosphate <=> ADP + 1-Phosphatidyl-D-myo-inositol 4,5-bisphosphate (R03469, EC 2.7.1.68). Catalysed by 1-phosphatidylinositol-4-phosphate 5-kinase: PCOAH_00003720.

[Other genes on the map]
PCOAH_00007940: Calmodulin [K02183]
PCOAH_00049490: Calmodulin [K02183]
